Pentose phosphate pathway in Anaerocolumna aminovalerica

Class: Carbohydrate degradation. Proteins placed by automatic annotation (unreviewed entries).

Sub-pathway: D-glyceraldehyde 3-phosphate and beta-D-fructose 6-phosphate from D-ribose 5-phosphate and D-xylulose 5-phosphate (non-oxidative stage)
Step 2 of 3: transaldolase (EC 2.2.1.2). Genes: tal (SAMN04489757_11870, A0A1I5GBU9), tal (SAMN04489757_16811, A0A1I5J637)
  D-sedoheptulose 7-phosphate + D-glyceraldehyde 3-phosphate = D-erythrose 4-phosphate + beta-D-fructose 6-phosphate [RHEA:17053]
